Pathway: Bacterial secretion system - Chitinibacter mangrovi
KEGG pathway cmav03070
Organism: Chitinibacter mangrovi (Prokaryotes > Bacteria > Betaproteobacteria > Chitinibacter)
Genes are placed on KEGG's reference pathway by orthology. The organism may not use every step.
Only part of this genome's gene assignments is listed here.
Class: Environmental Information Processing > Membrane transport

[Genes]
- gspH (ABHF33_10365): general secretion pathway protein H [K02457]
- gspI (ABHF33_10370): general secretion pathway protein I [K02458]
- gspJ (ABHF33_10375): general secretion pathway protein J [K02459]
- gspK (ABHF33_10380): general secretion pathway protein K [K02460]
- gspM (ABHF33_10310): general secretion pathway protein M [K02462]
- secA (ABHF33_09370): preprotein translocase subunit SecA [K03070; EC 7.4.2.8]
- secB (ABHF33_01570): preprotein translocase subunit SecB [K03071]
- secE (ABHF33_05760): preprotein translocase subunit SecE [K03073]
- secF (ABHF33_01775): preprotein translocase subunit SecF [K03074]
- secG (ABHF33_04095): preprotein translocase subunit SecG [K03075]
- secY (ABHF33_05595): preprotein translocase subunit SecY [K03076]
- ffh (ABHF33_05510): signal recognition particle subunit SRP54 [K03106; EC 3.6.5.4]
- ftsY (ABHF33_09805): fused signal recognition particle receptor [K03110]
- tatA (ABHF33_06370): sec-independent protein translocase protein TatA [K03116]
- tatB (ABHF33_06375): sec-independent protein translocase protein TatB [K03117]
- tatC (ABHF33_06380): sec-independent protein translocase protein TatC [K03118]
- yajC (ABHF33_01765): preprotein translocase subunit YajC [K03210]
- yidC (ABHF33_10165): YidC/Oxa1 family membrane protein insertase [K03217]
- tssM (ABHF33_01165): type VI secretion system protein ImpL [K11891]
- tssL (ABHF33_01170): type VI secretion system protein ImpK [K11892]
- tssI (ABHF33_01225): type VI secretion system secreted protein VgrG [K11904]
- tssJ (ABHF33_01180): type VI secretion system protein VasD [K11906]
- tssH (ABHF33_01135): type VI secretion system protein VasG [K11907]
